Carbohydrate metabolism > nucleotide sugar biosynthesis > UDP-N-acetylglucosamine biosynthesis > salvage biosynthesis > N-acetylglucosamine kinase
Cardamine hirsuta, MapMan bin assignment (PLAZA 5.0)

Identifier: 3.13.9.2.1
Parent bin: Carbohydrate metabolism > nucleotide sugar biosynthesis > UDP-N-acetylglucosamine biosynthesis > salvage biosynthesis

Genes assigned to this bin (1):
- CARHR029950
